Organism: Acanthopleuribacter pedis. Proteins placed by automatic annotation (unreviewed entries).

Sub-pathway: heme O from protoheme
Step 1 of 1: heme o synthase (EC 2.5.1.141). Genes: cyoE (J3U88_16385, A0A8J7U4R1)
  heme b + (2E,6E)-farnesyl diphosphate + H2O = Fe(II)-heme o + diphosphate [RHEA:28070]

Pathway: heme O biosynthesis (porphyrin-containing compound metabolism) in Acanthopleuribacter pedis.
